DUMP biosynthesis in Flavobacterium noncentrifugens

Class: Pyrimidine metabolism. Proteins placed by automatic annotation (unreviewed entries).

Sub-pathway: dUMP from dCTP (dUTP route)
Step 2 of 2: dUTP diphosphatase (EC 3.6.1.23). Genes: dut (SAMN04487935_0801, A0A1G8T2N1)
  dUTP + H2O = dUMP + diphosphate + H(+) [RHEA:10248]
